Organism: Martelella radicis. Proteins placed by automatic annotation (unreviewed entries).

Member: galactokinase (EC 2.7.1.6). Genes: galK (GGR30_000733, A0A7W6P9X1)
  alpha-D-galactose + ATP = alpha-D-galactose 1-phosphate + ADP + H(+) [RHEA:13553]
Member: UDP-glucose--hexose-1-phosphate uridylyltransferase (EC 2.7.7.12). Genes: GGR30_000732 (A0A7W6P901)
  alpha-D-galactose 1-phosphate + UDP-alpha-D-glucose = alpha-D-glucose 1-phosphate + UDP-alpha-D-galactose [RHEA:13989]
Member: UDP-glucose 4-epimerase (EC 5.1.3.2). Genes: GGR30_000730 (A0A7W6P9S1)
  UDP-alpha-D-glucose = UDP-alpha-D-galactose [RHEA:22168]

Pathway: galactose metabolism (carbohydrate metabolism) in Martelella radicis.
